Organism: Mycolicibacterium chubuense NBB4. Proteins placed by automatic annotation (unreviewed entries).

Member. Genes: Mycch_2106 (I4BHY2)
  C-terminal L-cysteinyl-[HypE protein] + carbamoyl phosphate + ATP + H2O = C-terminal S-carboxamide-L-cysteinyl-[HypE protein] + AMP + phosphate + diphosphate + H(+) [RHEA:55636]

Pathway: [NiFe] hydrogenase maturation (protein modification) in Mycolicibacterium chubuense NBB4.
